Organism: Solanum lycopersicum. PlantSEED functional roles with their genes and reactions; genes were assigned by protein similarity to curated Arabidopsis enzymes.

Isopentenyl-diphosphate delta-isomerase (EC 5.3.3.2)
  genes: IDI2 (Solyc05g055760.2.1), IDI1 (Solyc04g056390.2.1)
  Isopentenyldiphosphate <=> DMAPP
Geranyl-diphosphate synthase (EC 2.5.1.1)
  genes: Solyc10g005840.2.1, FPPS1 (Solyc12g015860.1.1), GPS (Solyc08g023470.2.1)
  Isopentenyldiphosphate + DMAPP => PPi + Geranyldiphosphate
Farnesyl-diphosphate synthase (EC 2.5.1.10)
  genes: Solyc10g005840.2.1, FPPS1 (Solyc12g015860.1.1)
  Isopentenyldiphosphate + Geranyldiphosphate => PPi + Farnesyldiphosphate
Geranylgeranyl pyrophosphate synthetase (EC 2.5.1.29)
  genes: LOC101249319 (Solyc02g085720.1.1), LOC112940944 (Solyc02g085710.2.1), GGPS2 (Solyc04g079960.1.1), Solyc11g011240.1.1, LOC100037490 (Solyc02g085700.1.1), GGPS (Solyc09g008920.2.1)
  Isopentenyldiphosphate + Farnesyldiphosphate => PPi + Geranylgeranyl diphosphate

PlantSEED subsystem: Geranylgeranyldiphosphate biosynthesis.
Class: Cofactors
MetaCyc pathways covered: geranylgeranyl diphosphate biosynthesis; trans, trans-farnesyl diphosphate biosynthesis